EMBL GEMs Salimicrobium flavidum DSM 23127: Glycerolipid metabolism
Organism: Salimicrobium flavidum DSM 23127
3 reactions and 6 genes.
The model file names no subsystems; reactions are grouped by the subsystem or pathway that their identifiers have in BiGG, VMH, KEGG or MetaCyc, so a group may be only a fragment of its pathway.

1. Alcohol dehydrogenase  glycerol  NADP, EC 1.1.1.72
   D-Glyceraldehyde + H+ + Nicotinamide adenine dinucleotide phosphate - reduced → Glycerol + Nicotinamide adenine dinucleotide phosphate  (cytosol)
   Genes: WP_076558177.1

2. Dihydroxyacetone kinase, EC 2.7.1.29
   ATP + Dihydroxyacetone → ADP + Dihydroxyacetone phosphate + H+  (cytosol)
   Genes: WP_076557781.1 or WP_076560911.1

3. D-Glyceraldehyde dehydrogenase, EC 1.2.1.3
   D-Glyceraldehyde + H2O + Nicotinamide adenine dinucleotide → (R)-Glycerate + 2 H+ + Nicotinamide adenine dinucleotide - reduced  (cytosol)
   Genes: WP_076556454.1 or WP_076557095.1 or WP_076559961.1